One subsystem of 10089 (GEMsforTrophicLevels), a genome-scale metabolic model of Mus caroli: 47 reactions and 54 genes.

reaction | equation | compartment | EC | gene rule | PMID
HMR_4111 | H+ + oxalosuccinate -> AKG + CO2 | cytosol | 1.1.1.42 | MGP_CAROLIEiJ_G0014220 or Idh2 [MGP_CAROLIEiJ_G0029893] | 16489927, 9866202
HMR_4112 | H+ + oxalosuccinate -> AKG + CO2 | mitochondria | 1.1.1.42 | MGP_CAROLIEiJ_G0014220 or Idh2 [MGP_CAROLIEiJ_G0029893] | 16489927, 9866202
HMR_4209 | AKG + H+ + thiamin-PP -> 3-carboxy-1-hydroxypropyl-ThPP + CO2 | mitochondria | 1.2.4.2 | Ogdh [MGP_CAROLIEiJ_G0016071] or Ogdhl [MGP_CAROLIEiJ_G0019090] or Dhtkd1 [MGP_CAROLIEiJ_G0023156] | 10676873, 3207422
HMR_6413 | 3-carboxy-1-hydroxypropyl-ThPP + lipoamide -> S-succinyldihydrolipoamide + thiamin-PP | mitochondria | 1.2.4.2 | Ogdh [MGP_CAROLIEiJ_G0016071] or Ogdhl [MGP_CAROLIEiJ_G0019090] or Dhtkd1 [MGP_CAROLIEiJ_G0023156] | 10676873
HMR_6414 | CoA + S-succinyldihydrolipoamide <-> dihydrolipoamide + succinyl-CoA | mitochondria | 2.3.1.61 | Dlst [MGP_CAROLIEiJ_G0017958] | 8076640, 9620315
HMR_3787 | acetoacetate + succinyl-CoA -> acetoacetyl-CoA + succinate | mitochondria | 2.8.3.5 | Oxct1 [MGP_CAROLIEiJ_G0019629] or LOC110292194 [MGP_CAROLIEiJ_G0026430] | 8751852
HMR_4147 | CoA + GTP + succinate <-> GDP + Pi + succinyl-CoA | mitochondria | 6.2.1.4 | (MGP_CAROLIEiJ_G0028515 and Suclg2 [MGP_CAROLIEiJ_G0028672]) or (Sucla2 [MGP_CAROLIEiJ_G0019504] and MGP_CAROLIEiJ_G0028515) | 2943604, 3422742, 3956747, 9765291
HMR_4152 | ADP + Pi + succinyl-CoA <-> ATP + CoA + succinate | mitochondria | 6.2.1.5 | (MGP_CAROLIEiJ_G0028515 and Suclg2 [MGP_CAROLIEiJ_G0028672]) or (Sucla2 [MGP_CAROLIEiJ_G0019504] and MGP_CAROLIEiJ_G0028515) | 2943604, 3956747, 9765291
HMR_4652 | fumarate + ubiquinol <-> succinate + ubiquinone | mitochondria | 1.3.5.1 | Sdhc [MGP_CAROLIEiJ_G0014852] and Sdha [MGP_CAROLIEiJ_G0018720] and Sdhb [MGP_CAROLIEiJ_G0026728] and Sdhd [MGP_CAROLIEiJ_G0032187] | 2843227
HMR_8743 | FADH2 + fumarate <-> FAD + succinate | mitochondria | 1.3.5.1 | Sdhc [MGP_CAROLIEiJ_G0014852] and Sdha [MGP_CAROLIEiJ_G0018720] and Sdhb [MGP_CAROLIEiJ_G0026728] and Sdhd [MGP_CAROLIEiJ_G0032187] | -
HMR_5297 | AKG + CoA + NAD+ -> CO2 + NADH + succinyl-CoA | mitochondria | 1.2.4.2 | Ogdh [MGP_CAROLIEiJ_G0016071] and Dld [MGP_CAROLIEiJ_G0017675] and Dlst [MGP_CAROLIEiJ_G0017958] | 18004749, 18206986, 3207422
HMR_6411 | AKG + H+ + lipoamide -> CO2 + S-succinyldihydrolipoamide | mitochondria | 1.2.4.2 | Ogdh [MGP_CAROLIEiJ_G0016071] or Ogdhl [MGP_CAROLIEiJ_G0019090] or Dhtkd1 [MGP_CAROLIEiJ_G0023156] | 10676873
HMR_4113 | H+ + oxalosuccinate -> AKG + CO2 | peroxisome | 1.1.1.42 | MGP_CAROLIEiJ_G0014220 or Idh2 [MGP_CAROLIEiJ_G0029893] | 16489927, 9866202
HMR_4149 | ATP + citrate + CoA -> acetyl-CoA + ADP + OAA + Pi | cytosol | 2.3.3.8 | Acly [MGP_CAROLIEiJ_G0017175] | 1371749, 7417478
HMR_4139 | H+ + NADH + OAA <-> malate + NAD+ | cytosol | 1.1.1.37 | Mdh1b [MGP_CAROLIEiJ_G0014203] or Mdh1 [MGP_CAROLIEiJ_G0016124] | 6625603, 7305925
HMR_4408 | fumarate + H2O <-> malate | cytosol | 4.2.1.2 | Fh [MGP_CAROLIEiJ_G0014943] | 7287666
HMR_4410 | fumarate + H2O <-> malate | mitochondria | 4.2.1.2 | Fh [MGP_CAROLIEiJ_G0014943] | 7287666
HMR_4141 | H+ + NADH + OAA <-> malate + NAD+ | mitochondria | 1.1.1.37 | MGP_CAROLIEiJ_G0027844 | 6625603, 7305925
HMR_4454 | citrate <-> isocitrate | cytosol | 4.2.1.3 | Aco1 [MGP_CAROLIEiJ_G0025892] or Ireb2 [MGP_CAROLIEiJ_G0032235] | 15263083, 16511074
HMR_0710 | isocitrate + NADP+ -> AKG + CO2 + NADPH | cytosol | 1.1.1.42 | MGP_CAROLIEiJ_G0014220 or Idh2 [MGP_CAROLIEiJ_G0029893] | 10521434, 15173171
HMR_4585 | H+ + NADPH + oxalosuccinate <-> isocitrate + NADP+ | cytosol | 1.1.1.42 | MGP_CAROLIEiJ_G0014220 or Idh2 [MGP_CAROLIEiJ_G0029893] | 10521434, 16489927, 9866202
HMR_4458 | cis-aconitate + H2O <-> citrate | mitochondria | 4.2.1.3 | Aco2 [MGP_CAROLIEiJ_G0020062] or Aco1 [MGP_CAROLIEiJ_G0025892] | 15263083, 16511074
HMR_4145 | citrate + CoA + H+ <-> acetyl-CoA + H2O + OAA | mitochondria | 2.3.3.1, 2.3.3.3 | MGP_CAROLIEiJ_G0015767 or Cs [MGP_CAROLIEiJ_G0015932] | 12549038
HMR_4456 | citrate <-> isocitrate | mitochondria | 4.2.1.3 | Aco2 [MGP_CAROLIEiJ_G0020062] or Aco1 [MGP_CAROLIEiJ_G0025892] | 15263083, 16511074
HMR_3957 | isocitrate + NAD+ -> AKG + CO2 + NADH | mitochondria | 1.1.1.41 | Idh3b [MGP_CAROLIEiJ_G0024296] or Idh3a [MGP_CAROLIEiJ_G0032230] or Idh3g [MGP_CAROLIEiJ_G0033160] | -
HMR_3958 | isocitrate + NADP+ -> AKG + CO2 + NADPH | mitochondria | 1.1.1.42 | MGP_CAROLIEiJ_G0014220 or Idh2 [MGP_CAROLIEiJ_G0029893] | -
HMR_4586 | H+ + NADPH + oxalosuccinate <-> isocitrate + NADP+ | mitochondria | 1.1.1.42 | MGP_CAROLIEiJ_G0014220 or Idh2 [MGP_CAROLIEiJ_G0029893] | 10521434, 16489927, 9866202
HMR_4588 | H+ + NADH + oxalosuccinate <-> isocitrate + NAD+ | mitochondria | 1.1.1.42 | MGP_CAROLIEiJ_G0014220 or Idh2 [MGP_CAROLIEiJ_G0029893] | 10521434, 16489927, 18484410, 9866202
HMR_4589 | cis-aconitate + H2O <-> isocitrate | mitochondria | 4.2.1.3 | Aco2 [MGP_CAROLIEiJ_G0020062] or Aco1 [MGP_CAROLIEiJ_G0025892] | 15263083, 16511074
HMR_5294 | citrate -> acetate + OAA | mitochondria | 4.1.-.- | Clybl [MGP_CAROLIEiJ_G0019613] | 11741334
HMR_4465 | H+ + hydroxypyruvate + NADPH -> glycerate + NADP+ | cytosol | 1.1.1.79, 1.1.1.81 | Grhpr [MGP_CAROLIEiJ_G0025965] | 2689175, 4835376, 8120891, 9463747
HMR_8781 | ATP + glycerate -> 2-phospho-D-glycerate + ADP + H+ | cytosol | - | - | -
HMR_4587 | H+ + NADPH + oxalosuccinate <-> isocitrate + NADP+ | peroxisome | 1.1.1.42 | MGP_CAROLIEiJ_G0014220 or Idh2 [MGP_CAROLIEiJ_G0029893] | 10521434, 16489927, 9866202
HMR_7706 | glycolate + O2 -> glyoxalate + H2O2 | peroxisome | 1.1.3.15 | Hao1 [MGP_CAROLIEiJ_G0024350] or Hao2 [MGP_CAROLIEiJ_G0025417] | -
HMR_7704 | glyoxalate + H2O + O2 -> H+ + H2O2 + oxalate | peroxisome | 1.1.3.15 | Hao1 [MGP_CAROLIEiJ_G0024350] or Hao2 [MGP_CAROLIEiJ_G0025417] | -
HMR_8772 | ATP + D-xylulose -> ADP + D-xylulose-1-phosphate + H+ | cytosol | 2.7.1.3 | MGP_CAROLIEiJ_G0027069 | -
HMR_8773 | D-xylulose-1-phosphate <-> DHAP + glycolaldehyde | cytosol | 4.1.2.13 | Aldoc [MGP_CAROLIEiJ_G0016801] or MGP_CAROLIEiJ_G0017761 or Aldob [MGP_CAROLIEiJ_G0026013] or Aldoa [MGP_CAROLIEiJ_G0030466] or MGP_CAROLIEiJ_G0033529 | -
HMR_8775 | glycolaldehyde + H2O + NAD+ -> glycolate + 2 H+ + NADH | cytosol | 1.2.1.4, 1.2.1.5 | Aldh9a1 [MGP_CAROLIEiJ_G0014824] or Aldh3a1 [MGP_CAROLIEiJ_G0016472] or Aldh3a2 [MGP_CAROLIEiJ_G0016473] or Aldh7a1 [MGP_CAROLIEiJ_G0022285] or Aldh3b1 [MGP_CAROLIEiJ_G0022475] or LOC110285705 [MGP_CAROLIEiJ_G0022478] or Aldh1a3 [MGP_CAROLIEiJ_G0029842] | -
HMR_8774 | H+ + hydroxypyruvate -> CO2 + glycolaldehyde | cytosol | - | - | -
HMR_8777 | H+ + hydroxypyruvate -> CO2 + glycolaldehyde | mitochondria | - | - | -
HMR_8778 | glycolaldehyde + H2O + NAD+ -> glycolate + 2 H+ + NADH | mitochondria | 1.2.1.3 | Aldh9a1 [MGP_CAROLIEiJ_G0014824] or Aldh3a2 [MGP_CAROLIEiJ_G0016473] or Aldh7a1 [MGP_CAROLIEiJ_G0022285] or Aldh1b1 [MGP_CAROLIEiJ_G0025975] or MGP_CAROLIEiJ_G0027688 | -
HMR_8779 | glyoxalate + H+ + NADPH -> glycolate + NADP+ | mitochondria | - | Grhpr [MGP_CAROLIEiJ_G0025965] | -
HMR_8780 | glyoxalate + H2O + NAD+ -> 2 H+ + NADH + oxalate | cytosol | 1.1.1.27 | MGP_CAROLIEiJ_G0021023 or Ldhb [MGP_CAROLIEiJ_G0029034] or MGP_CAROLIEiJ_G0029772 or Uevld [MGP_CAROLIEiJ_G0029774] or Ldhd [MGP_CAROLIEiJ_G0031578] | -
HMR_8782 | H+ + hydroxypyruvate + NADH -> glycerate + NAD+ | cytosol | 1.1.1.79, 1.1.1.81 | Grhpr [MGP_CAROLIEiJ_G0025965] | -
Hydroxypyruvate Reductase (NADH) | 3 H+ + 2 hydroxypyruvate + NADH -> NAD+ + 2 (S)-Glycerate | cytosol | 1.1.1.27 | (Ldhb [MGP_CAROLIEiJ_G0029034] and MGP_CAROLIEiJ_G0029771) or MGP_CAROLIEiJ_G0021023 or Ldhb [MGP_CAROLIEiJ_G0029034] or MGP_CAROLIEiJ_G0029771 or MGP_CAROLIEiJ_G0029772 or Ldhd [MGP_CAROLIEiJ_G0031578] | 14635115, 5635456
Malate Dehydrogenase, Peroxisomal | NAD+ + malate <-> H+ + NADH + OAA | peroxisome | - | - | 17173541
Citrate Lyase | citrate -> acetate + OAA | cytosol | 4.1.3.6 | Clybl [MGP_CAROLIEiJ_G0019613] | 11741334

Genes: MGP_CAROLIEiJ_G0014220, Idh2, Oxct1, LOC110292194, Idh3b, Idh3a, Idh3g, Mdh1b, Mdh1, MGP_CAROLIEiJ_G0027844, MGP_CAROLIEiJ_G0015767, Cs, MGP_CAROLIEiJ_G0028515, Suclg2, Sucla2, Acly, Ogdh, Ogdhl, Dhtkd1, Fh, Aco1, Ireb2, Aco2, Grhpr, Sdhc, Sdha, Sdhb, Sdhd, Clybl, Dld, Dlst, Hao1, Hao2, MGP_CAROLIEiJ_G0027069, Aldoc, MGP_CAROLIEiJ_G0017761, Aldob, Aldoa, MGP_CAROLIEiJ_G0033529, Aldh9a1, Aldh3a1, Aldh3a2, Aldh7a1, Aldh3b1, LOC110285705, Aldh1a3, Aldh1b1, MGP_CAROLIEiJ_G0027688, MGP_CAROLIEiJ_G0021023, Ldhb, MGP_CAROLIEiJ_G0029772, Uevld, Ldhd, MGP_CAROLIEiJ_G0029771

Subsystem: Tricarboxylic acid cycle and glyoxylate/dicarboxylate metabolism